MapMan bin: Solute transport > primary active transport > P-type ATPase superfamily > P2 family > ACA P2B-type calcium cation-transporting ATPase
Species: Ostreococcus lucimarinus
Database: MapMan bin assignment (Mercator4 X4, Ensembl Plants 39)
Identifier: 24.1.2.2.2
Parent bin: Solute transport > primary active transport > P-type ATPase superfamily > P2 family

Genes assigned to this bin (2):
- OSTLU_164 (P-ATPase family transporter: calcium ion)
- OSTLU_40728 (P-ATPase family transporter: calcium ion)
